# Enzyme classification > EC_1 oxidoreductases > EC_1.13 oxidoreductase acting on single donor with incorporation of molecular oxygen (oxygenase)

Organism: Zea mays
Source: MapMan bin assignment (PLAZA 5.0)

Genes assigned to this bin (8):
- lox1 (linoleate 9S-lipoxygenase1)
- lox12 (linoleate 9S-lipoxygenase12)
- lox2 (linoleate 9S-lipoxygenase2)
- lox3 (linoleate 9S-lipoxygenase3)
- lox4 (linoleate 9S-lipoxygenase4)
- lox5 (linoleate 9S-lipoxygenase5)
- lox6 (linoleate 9S-lipoxygenase6)
- Zm00001eb267300

Identifier: 50.1.12
Parent bin: Enzyme classification > EC_1 oxidoreductases
